Target: Wdr77
Organism: Rattus norvegicus (translated from human by orthology)
Identifier: Q4QR85
Protein name: Methylosome protein WDR77

Regulation collected from pathway and interaction resources:
A0A8I6A6S0 activates Wdr77 [HPRD, PhosphoSite, REACH, SIGNOR, iPTMnet, phosphoELM; PMID 20951943]
E2f4 regulates transcription of Wdr77 [HTRIdb; PMID 17531812]
Foxp3 regulates transcription of Wdr77 [HTRIdb; PMID 20554955]
Phosphorylation at Ser5 by A0A8I6A6S0 [HPRD, PhosphoSite, REACH, phosphoELM; PMID 20951943]
Phosphorylation at Ser264 by A0A8I6A6S0 [PhosphoSite]
Phosphorylation at Ser306 by A0A8I6A6S0 [PhosphoSite]
Binding partners, no direction known: A6JKJ9 [HINT, HPRD; PMID 11756452, 33961781]; A6KGU5 [BioGRID, DIP, HINT, HPRD, IntAct, Lit-BM-17; PMID 25927346, 26763441, 29518110, 34326253, 23071334, 11756452, 12972618, 18404153, 20951943, 23892143, 25915199, 26912361, 26985292, 30034588, 31312404, 32944135, 33624332, 33755451, 33755465, 34342224, 34358446, 34737197, 35041419, 35594650, 35926325, 36192627, 36545438, 37562960, 38595098, 22365833, 21316606, 22169276]; Ctdp1 [HPRD, SPIKE; PMID 12560496, 15670829]; Snrpb [HINT, HPRD; PMID 11756452, 33961781, 35271311]; Ywhab [DOMINO, HPRD, SPIKE; PMID 15324660]; Ywhaq [DOMINO, HPRD, SPIKE; PMID 15324660]; Ywhaz [DOMINO, SPIKE; PMID 15324660]